RNA biosynthesis > RNA polymerase III-dependent transcription > TFIIIe transcription factor complex > component RPC82
Asparagus officinalis, MapMan bin assignment (PLAZA 5.0)

Identifier: 15.4.5.1
Parent bin: RNA biosynthesis > RNA polymerase III-dependent transcription > TFIIIe transcription factor complex

Genes assigned to this bin (1):
- evm.TU.AsparagusV1_05.1965.V1.1
